Organism: Zea mays
Source: MapMan bin assignment (MapMan store resource 537)

Genes assigned to this bin (1):
- LOC103626596 (probable methyltransferase-like protein 15)

MapMan bin: Protein biosynthesis > organelle machinery > plastidial ribosome biogenesis > rRNA maturation > 16S-rRNA methyltransferase (CMAL)
Identifier: 17.6.2.1.3
Parent bin: Protein biosynthesis > organelle machinery > plastidial ribosome biogenesis > rRNA maturation
